Organism: Amycolatopsis eburnea. Proteins placed by automatic annotation (unreviewed entries).

Sub-pathway: S-adenosyl-L-methionine from L-methionine
Step 1 of 1: methionine adenosyltransferase (EC 2.5.1.6). Genes: metK (EIY87_43880, A0A3R9DX83)
  L-methionine + ATP + H2O = S-adenosyl-L-methionine + phosphate + diphosphate [RHEA:21080]

Pathway: S-adenosyl-L-methionine biosynthesis (amino-acid biosynthesis) in Amycolatopsis eburnea.
